Tricarboxylic acid cycle in Kitasatospora setae KM-6054

Class: Carbohydrate metabolism. Proteins placed by automatic annotation (unreviewed entries).

Sub-pathway: isocitrate from oxaloacetate
Step 1 of 2: citrate synthase (unknown stereospecificity) (EC 2.3.3.16); citrate (Si)-synthase (EC 2.3.3.1). Genes: citA1 (KSE_54440, E4NI89)
  oxaloacetate + acetyl-CoA + H2O = citrate + CoA + H(+) [RHEA:16845]
Step 2 of 2: aconitate hydratase (EC 4.2.1.3). Genes: acnA (KSE_26430, E4NB74)
  citrate = D-threo-isocitrate [RHEA:10336]

Sub-pathway: succinyl-CoA from 2-oxoglutarate (dehydrogenase route)
Step 1 of 1: dihydrolipoyllysine-residue succinyltransferase (EC 2.3.1.61); oxoglutarate dehydrogenase (succinyl-transferring) (EC 1.2.4.2); 2-hydroxy-3-oxoadipate synthase (EC 2.2.1.5); 2-oxoglutarate decarboxylase (EC 4.1.1.71). Genes: KSE_59230 (E4N0K9), KSE_49630 (E4NGW1)
  N(6)-[(R)-dihydrolipoyl]-L-lysyl-[protein] + succinyl-CoA = N(6)-[(R)-S(8)-succinyldihydrolipoyl]-L-lysyl-[protein] + CoA [RHEA:15213]
  N(6)-[(R)-lipoyl]-L-lysyl-[protein] + 2-oxoglutarate + H(+) = N(6)-[(R)-S(8)-succinyldihydrolipoyl]-L-lysyl-[protein] + CO2 [RHEA:12188]
  glyoxylate + 2-oxoglutarate + H(+) = 2-hydroxy-3-oxoadipate + CO2 [RHEA:14341]
  2-oxoglutarate + H(+) = succinate semialdehyde + CO2 [RHEA:10524]

Sub-pathway: succinate from succinyl-CoA (ligase route)
Step 1 of 1: succinate--CoA ligase (ADP-forming) (EC 6.2.1.5); succinate--CoA ligase (GDP-forming) (EC 6.2.1.4). Genes: sucD (KSE_30750, E4NCF5), sucC (KSE_30760, E4NCF6)
  succinate + ATP + CoA = succinyl-CoA + ADP + phosphate [RHEA:17661]
  GTP + succinate + CoA = succinyl-CoA + GDP + phosphate [RHEA:22120]

Sub-pathway: fumarate from succinate (eukaryal route)
Step 1 of 1: succinate dehydrogenase (EC 1.3.5.1). Genes: sdhA1 (KSE_30410, E4NCC1)
  a quinone + succinate = fumarate + a quinol [RHEA:40523]

Sub-pathway: (S)-malate from fumarate
Step 1 of 1: fumarate hydratase (EC 4.2.1.2). Genes: fumC (KSE_61850, E4N1B6)
  (S)-malate = fumarate + H2O [RHEA:12460]

Not placed at a step:
Other members. Genes: sdhD (KSE_30400, E4NCC0), citA2 (KSE_44690, E4NFH2)
